Ubiquinone biosynthesis in Azohydromonas caseinilytica

Class: Cofactor biosynthesis. Proteins placed by automatic annotation (unreviewed entries).

Member: 4-hydroxybenzoate polyprenyltransferase (EC 2.5.1.39). Genes: ubiA (HHL10_02740, A0A848F1E5)
  all-trans-octaprenyl diphosphate + 4-hydroxybenzoate = 4-hydroxy-3-(all-trans-octaprenyl)benzoate + diphosphate [RHEA:27782]
Member: 2-methoxy-6-polyprenyl-1,4-benzoquinol methylase (EC 2.1.1.201); demethylmenaquinone methyltransferase (EC 2.1.1.163). Genes: ubiE (HHL10_21440, A0A848FEP1)
  a 2-methoxy-6-(all-trans-polyprenyl)benzene-1,4-diol + S-adenosyl-L-methionine = a 5-methoxy-2-methyl-3-(all-trans-polyprenyl)benzene-1,4-diol + S-adenosyl-L-homocysteine + H(+) [RHEA:28286]
  a 2-demethylmenaquinol + S-adenosyl-L-methionine = a menaquinol + S-adenosyl-L-homocysteine + H(+) [RHEA:42640]
Member: 3-demethylubiquinol 3-O-methyltransferase (EC 2.1.1.64); 2-polyprenyl-6-hydroxyphenol methylase (EC 2.1.1.222). Genes: ubiG (HHL10_04195, A0A848F763)
  a 3-demethylubiquinol + S-adenosyl-L-methionine = a ubiquinol + S-adenosyl-L-homocysteine + H(+) [RHEA:44380]
  a 3-(all-trans-polyprenyl)benzene-1,2-diol + S-adenosyl-L-methionine = a 2-methoxy-6-(all-trans-polyprenyl)phenol + S-adenosyl-L-homocysteine + H(+) [RHEA:31411]
Member: 3-demethoxyubiquinol 3-hydroxylase (EC 1.14.99.60). Genes: coq7 (HHL10_00525, A0A848F231)
  a 5-methoxy-2-methyl-3-(all-trans-polyprenyl)benzene-1,4-diol + AH2 + O2 = a 3-demethylubiquinol + A + H2O [RHEA:50908]
Other members. Genes: ubiB (HHL10_07190, A0A848F3U5), HHL10_08980 (A0A848FA73), HHL10_14720 (A0A848FEA7)
